Oxidative phosphorylation in Trichoderma arundinaceum

Class: Energy metabolism. Proteins placed by automatic annotation (unreviewed entries).

Other members. Genes: TARUN_471 (A0A395P0F8), TARUN_196 (A0A395P118)
